Organism: Junco hyemalis. Proteins placed by automatic annotation (unreviewed entries).

Other members. Genes: ENSJHYG00000004157.1 (A0A8C5IKH8), ENSJHYG00000014610.1 (A0A8C5JGY0)

Pathway: sulfate assimilation (sulfur metabolism) in Junco hyemalis.
